Organism: Chenopodium quinoa
Source: MapMan bin assignment (PLAZA 5.0)

Genes assigned to this bin (1):
- AUR62038751

MapMan bin: RNA processing > organelle machinery > pre-mRNA splicing > mitochondrial RNA splicing > splicing factor (SLO3)
Identifier: 16.11.4.2.6
Parent bin: RNA processing > organelle machinery > pre-mRNA splicing > mitochondrial RNA splicing
